# Glutathione metabolism - Ralstonia nicotianae
KEGG pathway rnc00480
Organism: Ralstonia nicotianae (Prokaryotes > Bacteria > Betaproteobacteria > Ralstonia)
The steps and any description are KEGG's general ones. This genome's genes are matched to them by orthology.
Class: Metabolism > Metabolism of other amino acids

Glutathione biosynthesis, glutamate => glutathione (module M00118, complete in this genome):
1. L-Glutamate => gamma-L-Glutamyl-L-cysteine. ATP + L-Glutamate + L-Cysteine <=> ADP + Orthophosphate + gamma-L-Glutamyl-L-cysteine (R00894, EC 6.3.2.2). Catalysed by glutamate---cysteine ligase: gshA (GO999_14955); glutamate---cysteine ligase / carboxylate-amine ligase: GO999_00760.
2. gamma-L-Glutamyl-L-cysteine => Glutathione. ATP + gamma-L-Glutamyl-L-cysteine + Glycine <=> ADP + Orthophosphate + Glutathione (R00497, EC 6.3.2.3). Catalysed by glutathione synthase: gshB (GO999_14950).

Further reactions:
* 5-Oxoproline => L-Glutamate. ATP + 5-Oxoproline + 2 H2O <=> ADP + Orthophosphate + L-Glutamate (R00251, EC 3.5.2.9). Catalysed by 5-oxoprolinase (ATP-hydrolysing) subunit A: pxpA (GO999_18685), pxpA (GO999_06020); 5-oxoprolinase (ATP-hydrolysing) subunit B: pxpB (GO999_06010); 5-oxoprolinase (ATP-hydrolysing) subunit C: GO999_06015, GO999_18695.
* NADPH + Glutathione disulfide => NADP+ + Glutathione. 2 Glutathione + NADP+ <=> Glutathione disulfide + NADPH + H+ (R00115, EC 1.8.1.7). Catalysed by glutathione reductase (NADPH): GO999_16640.
* Glutathione => Glutathione disulfide. Hydrogen peroxide + 2 Glutathione <=> Glutathione disulfide + 2 H2O (R00274, EC 1.11.1.9). Catalysed by glutathione peroxidase: GO999_15190, GO999_03600.
* Glutathione => Cys-Gly + L-Glutamate. Glutathione + H2O <=> Cys-Gly + L-Glutamate (R00494, EC 3.4.19.13). Catalysed by gamma-glutamyltranspeptidase / glutathione hydrolase: ggt (GO999_23345), GO999_02325, GO999_04260.
* Cys-Gly => Glycine + L-Cysteine. Cys-Gly + H2O <=> L-Cysteine + Glycine (R00899, EC 3.4.11.1, 3.4.11.2). Catalysed by leucyl aminopeptidase: GO999_04855; aminopeptidase N: GO999_16770, pepN (GO999_06250).
* Glutathione + L-Amino acid => (5-L-Glutamyl)-L-amino acid + Cys-Gly. Glutathione + L-Amino acid <=> Cys-Gly + (5-L-Glutamyl)-L-amino acid (R01262, EC 2.3.2.2). Catalysed by gamma-glutamyltranspeptidase / glutathione hydrolase: ggt, GO999_02325, GO999_04260.
* RX + Glutathione => R-S-Glutathione. RX + Glutathione <=> Halide + R-S-Glutathione (R03522, EC 2.5.1.18). Catalysed by glutathione S-transferase: GO999_16270, gstA (GO999_00705), GO999_01525, GO999_03345, GO999_06805, GO999_11525, GO999_11565, gstA (GO999_12485), GO999_13595.
* R-S-Glutathione => R-S-Cysteinylglycine + L-Glutamate. R-S-Glutathione + H2O <=> R-S-Cysteinylglycine + L-Glutamate (R03916, EC 2.3.2.2). Catalysed by gamma-glutamyltranspeptidase / glutathione hydrolase: ggt, GO999_02325, GO999_04260.
* R-S-Cysteinylglycine => S-Substituted L-cysteine + Glycine. R-S-Cysteinylglycine + H2O <=> S-Substituted L-cysteine + Glycine (R04951, EC 3.4.11.1, 3.4.11.2). Catalysed by leucyl aminopeptidase: GO999_04855; aminopeptidase N: GO999_16770, pepN.
* Glutathione <=> Cys-Gly + 5-Oxoproline (R11861, EC 4.3.2.7). Catalysed by glutathione-specific gamma-glutamylcyclotransferase: GO999_12665.
* Glutathione => Glutathione disulfide. 2 Glutathione + ROOH <=> Glutathione disulfide + H2O + ROH (R12578, EC 1.11.1.27). Catalysed by glutaredoxin/glutathione-dependent peroxiredoxin: GO999_02760.
* NADP+ => NADPH. Isocitrate + NADP+ <=> 2-Oxoglutarate + CO2 + NADPH + H+ (R00267, EC 1.1.1.42). Catalysed by isocitrate dehydrogenase: GO999_04315.
* NADP+ => NADPH. beta-D-Glucose 6-phosphate + NADP+ <=> D-Glucono-1,5-lactone 6-phosphate + NADPH + H+ (R02736, EC 1.1.1.363, 1.1.1.49). Catalysed by glucose-6-phosphate 1-dehydrogenase: zwf (GO999_21655).
* Putrescine => Spermidine. S-Adenosylmethioninamine + Putrescine <=> 5'-Methylthioadenosine + Spermidine (R01920, EC 2.5.1.16). Catalysed by spermidine synthase: GO999_20570.
* Cadaverine => Aminopropylcadaverine. S-Adenosylmethioninamine + Cadaverine <=> 5'-Methylthioadenosine + Aminopropylcadaverine (R08359, EC 2.5.1.16). Catalysed by spermidine synthase: GO999_20570.

Compounds on the reference map, across all species:
NADPH; NADP+; Acetyl-CoA; L-Glutamate; Glycine; Glutathione; Ascorbate; L-Ornithine; L-Cysteine; Glutathione disulfide; Putrescine; L-Amino acid; Spermidine; gamma-L-Glutamyl-L-cysteine; Spermine; RX; Cys-Gly; Cadaverine; 5-Oxoproline; Trypanothione; R-S-Glutathione; Trypanothione disulfide; Bis-gamma-glutamylcystine; (5-L-Glutamyl)-L-amino acid; Dehydroascorbate; S-Substituted L-cysteine; S-Substituted N-acetyl-L-cysteine; R-S-Cysteinylglycine; Glutathionylspermidine; Glutathionylspermine; Bis(glutathionyl)spermine; Bis(glutathionyl)spermine disulfide; Aminopropylcadaverine; Glutathionylaminopropylcadaverine; Homotrypanothione; Homotrypanothione disulfide; Tryparedoxin; Tryparedoxin disulfide

Modules complete in this genome:
* Glutathione biosynthesis, glutamate => glutathione (M00118)

Related pathways:
* Arginine biosynthesis; Alanine, aspartate and glutamate metabolism; Cysteine and methionine metabolism; Cyanoamino acid metabolism
